Path2Models BMID000000141152: Lipoic acid metabolism
Organism: Shewanella sp. (strain ANA-3)
4 reactions and 2 genes.
The model assigns no subsystems; reactions are grouped by the KEGG pathway of their KEGG reaction, so a group may be only a fragment of its pathway. Arrows are two-way because the pipeline did not curate directions.

1. protein N6-(octanoyl)lysine:sulfur sulfurtransferase, EC 2.8.1.8
   2 5'-deoxyadenosine + 2 L-methionine zwitterion + a [lipoyl-carrier protein] N6-lipoyl-L-lysine <-> 2 S-adenosyl-L-methionine + Protein N6-(octanoyl)lysine + 2 a sulfur acceptor  (intracellular)
   Genes: Shewana3_0988
   KEGG R07767

2. octanoyl-[acp]:protein N6-octanoyltransferase, EC 2.3.1.181
   apoprotein + octanoyl-[acyl-carrier protein] <-> Protein N6-(octanoyl)lysine + holo-[acyl-carrier protein]  (intracellular)
   Genes: Shewana3_0989
   KEGG R07766

3. lipoyl-[acp]:protein N6-lipoyltransferase, EC 2.3.1.181
   holo-[acyl-carrier protein] + a [lipoyl-carrier protein] N6-lipoyl-L-lysine <-> Lipoyl-[acp] + apoprotein  (intracellular)
   Genes: Shewana3_0989
   KEGG R07769

4. octanoyl-[acp]:sulfur sulfurtransferase, EC 2.8.1.8
   2 5'-deoxyadenosine + 2 L-methionine zwitterion + Lipoyl-[acp] <-> 2 S-adenosyl-L-methionine + 2 a sulfur acceptor + octanoyl-[acyl-carrier protein]  (intracellular)
   Genes: Shewana3_0988
   KEGG R07768

Genes: Shewana3_0988, Shewana3_0989